Organism: Chondrus crispus
Source: MapMan bin assignment (Mercator4 X4, Ensembl Plants 39)

Genes assigned to this bin (1):
- CHC_T00000200001 (hypothetical protein)

MapMan bin: Protein translocation > endoplasmic reticulum > co-translational insertion system > SRP (signal recognition particle) complex > SRP68 component
Identifier: 23.3.1.1.6
Parent bin: Protein translocation > endoplasmic reticulum > co-translational insertion system > SRP (signal recognition particle) complex
